L-lysine degradation via saccharopine pathway in Legionella jordanis

Class: Amino-acid degradation. Proteins placed by automatic annotation (unreviewed entries).

Sub-pathway: glutaryl-CoA from L-lysine
Step 6 of 6: dihydrolipoyllysine-residue succinyltransferase (EC 2.3.1.61). Genes: sucB (Ljor_2482, A0A0W0VDI9)
  N(6)-[(R)-dihydrolipoyl]-L-lysyl-[protein] + succinyl-CoA = N(6)-[(R)-S(8)-succinyldihydrolipoyl]-L-lysyl-[protein] + CoA [RHEA:15213]
